Organism: Acinetobacter silvestris. Proteins placed by automatic annotation (unreviewed entries).

Sub-pathway: L-glutamate from L-proline
Step 2 of 2: L-glutamate gamma-semialdehyde dehydrogenase (EC 1.2.1.88); proline dehydrogenase (EC 1.5.5.2). Genes: putA (B9T28_03660, A0A1Y3CID4)
  L-glutamate 5-semialdehyde + NAD(+) + H2O = L-glutamate + NADH + 2 H(+) [RHEA:30235]
  L-proline + a quinone = (S)-1-pyrroline-5-carboxylate + a quinol + H(+) [RHEA:23784]

Pathway: L-proline degradation into L-glutamate (amino-acid degradation) in Acinetobacter silvestris.
